Glycerophospholipid metabolism in Vibrio splendidus (part 1 of 2)
Subsystem of Vibrio_splendidus_S51_bc46_testmultiplegenomes (TheMEMOLab/SalmonMicrobialGenomeAtlas_SMGA), a genome-scale metabolic model of Vibrio splendidus. It holds 151 reactions and 28 genes.

reaction | equation | compartment | EC | gene rule | PMID
diacylglycerol kinase (n-C12:0) | 1,2-Diacyl-sn-glycerol (didodecanoyl, n-C12:0) + ATP → ADP + H+ + 1,2-didodecanoyl-sn-glycerol 3-phosphate | cytosol | - | Vibrio_splendidus_S51_bc46__testmultiplegenomes.RAST.CDS.174 or Vibrio_splendidus_S51_bc46__testmultiplegenomes.RAST.CDS.3037 | -
CDP-diacylglycerol synthetase (n-C12:0) | CTP + H+ + 1,2-didodecanoyl-sn-glycerol 3-phosphate → CDP-1,2-didodecanoylglycerol + Diphosphate | cytosol | 2.7.7.41 | Vibrio_splendidus_S51_bc46__testmultiplegenomes.RAST.CDS.2420 | -
Phosphatidylglycerol synthase (n-C12:0) | CDP-1,2-didodecanoylglycerol + Glycerol 3-phosphate → CMP + H+ + Phosphatidylglycerophosphate (didodecanoyl, n-C12:0) | cytosol | 2.7.8.5 | Vibrio_splendidus_S51_bc46__testmultiplegenomes.RAST.CDS.1980 | -
phosphatidylglycerol phosphate phosphatase (n-C14:0) | H2O + Phosphatidylglycerophosphate (didodecanoyl, n-C12:0) → Phosphatidylglycerol (didodecanoyl, n-C12:0) + phosphate | cytosol | 3.1.3.27 | Vibrio_splendidus_S51_bc46__testmultiplegenomes.RAST.CDS.2484 or Vibrio_splendidus_S51_bc46__testmultiplegenomes.RAST.CDS.4539 | -
Phosphatidylserine syntase (n-C12:0) | CDP-1,2-didodecanoylglycerol + L-serine → CMP + H+ + phosphatidylserine (didodecanoyl, n-C12:0) | cytosol | 2.7.8.8 | Vibrio_splendidus_S51_bc46__testmultiplegenomes.RAST.CDS.3025 | -
Phosphatidylserine decarboxylase (n-C12:0) | H+ + phosphatidylserine (didodecanoyl, n-C12:0) → CO2 + phosphatidylethanolamine (didodecanoyl, n-C12:0) | cytosol | 4.1.1.65 | Vibrio_splendidus_S51_bc46__testmultiplegenomes.RAST.CDS.282 or Vibrio_splendidus_S51_bc46__testmultiplegenomes.RAST.CDS.4078 | -
diacylglycerol kinase (n-C14:0) | 1,2-Diacyl-sn-glycerol (ditetradecanoyl, n-C14:0) + ATP → ADP + H+ + 1,2-ditetradecanoyl-sn-glycerol 3-phosphate | cytosol | - | Vibrio_splendidus_S51_bc46__testmultiplegenomes.RAST.CDS.3037 or Vibrio_splendidus_S51_bc46__testmultiplegenomes.RAST.CDS.174 | -
CDP-diacylglycerol synthetase (n-C14:0) | CTP + H+ + 1,2-ditetradecanoyl-sn-glycerol 3-phosphate → CDP-1,2-ditetradecanoylglycerol + Diphosphate | cytosol | 2.7.7.41 | Vibrio_splendidus_S51_bc46__testmultiplegenomes.RAST.CDS.2420 | -
Phosphatidylglycerol synthase (n-C14:0) | CDP-1,2-ditetradecanoylglycerol + Glycerol 3-phosphate → CMP + H+ + Phosphatidylglycerophosphate (ditetradecanoyl, n-C14:0) | cytosol | - | Vibrio_splendidus_S51_bc46__testmultiplegenomes.RAST.CDS.1980 | -
phosphatidylglycerol phosphate phosphatase (n-C14:0) | H2O + Phosphatidylglycerophosphate (ditetradecanoyl, n-C14:0) → Phosphatidylglycerol (ditetradecanoyl, n-C14:0) + phosphate | cytosol | - | Vibrio_splendidus_S51_bc46__testmultiplegenomes.RAST.CDS.2484 or Vibrio_splendidus_S51_bc46__testmultiplegenomes.RAST.CDS.4539 | -
Phosphatidylserine syntase (n-C14:0) | CDP-1,2-ditetradecanoylglycerol + L-serine → CMP + H+ + phosphatidylserine (ditetradecanoyl, n-C14:0) | cytosol | - | Vibrio_splendidus_S51_bc46__testmultiplegenomes.RAST.CDS.3025 | -
Phosphatidylserine decarboxylase (n-C14:0) | H+ + phosphatidylserine (ditetradecanoyl, n-C14:0) → CO2 + phosphatidylethanolamine (ditetradecanoyl, n-C14:0) | cytosol | - | Vibrio_splendidus_S51_bc46__testmultiplegenomes.RAST.CDS.4078 or Vibrio_splendidus_S51_bc46__testmultiplegenomes.RAST.CDS.282 | -
diacylglycerol kinase (n-C14:1) | 1,2-Diacyl-sn-glycerol (ditetradec-7-enoyl, n-C14:1) + ATP → ADP + H+ + 1,2-ditetradec-7-enoyl-sn-glycerol 3-phosphate | cytosol | - | Vibrio_splendidus_S51_bc46__testmultiplegenomes.RAST.CDS.3037 or Vibrio_splendidus_S51_bc46__testmultiplegenomes.RAST.CDS.174 | -
CDP-diacylglycerol synthetase (n-C14:1) | CTP + H+ + 1,2-ditetradec-7-enoyl-sn-glycerol 3-phosphate → CDP-1,2-ditetradec-7-enoylglycerol + Diphosphate | cytosol | 2.7.7.41 | Vibrio_splendidus_S51_bc46__testmultiplegenomes.RAST.CDS.2420 | -
Phosphatidylglycerol synthase (n-C14:1) | CDP-1,2-ditetradec-7-enoylglycerol + Glycerol 3-phosphate → CMP + H+ + Phosphatidylglycerophosphate (ditetradec-7-enoyl, n-C14:1) | cytosol | - | Vibrio_splendidus_S51_bc46__testmultiplegenomes.RAST.CDS.1980 | -
phosphatidylglycerol phosphate phosphatase (n-C14:1) | H2O + Phosphatidylglycerophosphate (ditetradec-7-enoyl, n-C14:1) → Phosphatidylglycerol (ditetradec-7-enoyl, n-C14:1) + phosphate | cytosol | - | Vibrio_splendidus_S51_bc46__testmultiplegenomes.RAST.CDS.2484 or Vibrio_splendidus_S51_bc46__testmultiplegenomes.RAST.CDS.4539 | -
Phosphatidylserine syntase (n-C14:1) | CDP-1,2-ditetradec-7-enoylglycerol + L-serine → CMP + H+ + phosphatidylserine (ditetradec-7-enoyl, n-C14:1) | cytosol | - | Vibrio_splendidus_S51_bc46__testmultiplegenomes.RAST.CDS.3025 | -
Phosphatidylserine decarboxylase (n-C14:1) | H+ + phosphatidylserine (ditetradec-7-enoyl, n-C14:1) → CO2 + phosphatidylethanolamine (ditetradec-7-enoyl, n-C14:1) | cytosol | - | Vibrio_splendidus_S51_bc46__testmultiplegenomes.RAST.CDS.4078 or Vibrio_splendidus_S51_bc46__testmultiplegenomes.RAST.CDS.282 | -
diacylglycerol kinase (n-C16:0) | 1,2-Diacyl-sn-glycerol (dihexadecanoyl, n-C16:0) + ATP → ADP + H+ + 1,2-dihexadecanoyl-sn-glycerol 3-phosphate | cytosol | 2.7.1.107 | Vibrio_splendidus_S51_bc46__testmultiplegenomes.RAST.CDS.3037 or Vibrio_splendidus_S51_bc46__testmultiplegenomes.RAST.CDS.174 | -
CDP-diacylglycerol synthetase (n-C16:0) | CTP + H+ + 1,2-dihexadecanoyl-sn-glycerol 3-phosphate → CDP-1,2-dihexadecanoylglycerol + Diphosphate | cytosol | 2.7.7.41 | Vibrio_splendidus_S51_bc46__testmultiplegenomes.RAST.CDS.2420 | -
Phosphatidylglycerol synthase (n-C16:0) | CDP-1,2-dihexadecanoylglycerol + Glycerol 3-phosphate → CMP + H+ + Phosphatidylglycerophosphate (dihexadecanoyl, n-C16:0) | cytosol | 2.7.8.5 | Vibrio_splendidus_S51_bc46__testmultiplegenomes.RAST.CDS.1980 | -
phosphatidylglycerol phosphate phosphatase (n-C16:0) | H2O + Phosphatidylglycerophosphate (dihexadecanoyl, n-C16:0) → Phosphatidylglycerol (dihexadecanoyl, n-C16:0) + phosphate | cytosol | 3.1.3.27 | Vibrio_splendidus_S51_bc46__testmultiplegenomes.RAST.CDS.2484 or Vibrio_splendidus_S51_bc46__testmultiplegenomes.RAST.CDS.4539 | -
Phosphatidylserine syntase (n-C16:0) | CDP-1,2-dihexadecanoylglycerol + L-serine → CMP + H+ + phosphatidylserine (dihexadecanoyl, n-C16:0) | cytosol | 2.7.8.8 | Vibrio_splendidus_S51_bc46__testmultiplegenomes.RAST.CDS.3025 | -
Phosphatidylserine decarboxylase (n-C16:0) | H+ + phosphatidylserine (dihexadecanoyl, n-C16:0) → CO2 + phosphatidylethanolamine (dihexadecanoyl, n-C16:0) | cytosol | 4.1.1.65 | Vibrio_splendidus_S51_bc46__testmultiplegenomes.RAST.CDS.4078 or Vibrio_splendidus_S51_bc46__testmultiplegenomes.RAST.CDS.282 | -
diacylglycerol kinase (n-C16:1) | 1,2-Diacyl-sn-glycerol (dihexadec-9-enoyl, n-C16:1) + ATP → ADP + H+ + 1,2-dihexadec-9-enoyl-sn-glycerol 3-phosphate | cytosol | - | Vibrio_splendidus_S51_bc46__testmultiplegenomes.RAST.CDS.3037 or Vibrio_splendidus_S51_bc46__testmultiplegenomes.RAST.CDS.174 | -
CDP-diacylglycerol synthetase (n-C16:1) | CTP + H+ + 1,2-dihexadec-9-enoyl-sn-glycerol 3-phosphate → CDP-1,2-dihexadec-9-enoylglycerol + Diphosphate | cytosol | 2.7.7.41 | Vibrio_splendidus_S51_bc46__testmultiplegenomes.RAST.CDS.2420 | -
Phosphatidylglycerol synthase (n-C16:1) | CDP-1,2-dihexadec-9-enoylglycerol + Glycerol 3-phosphate → CMP + H+ + Phosphatidylglycerophosphate (dihexadec-9-enoyl, n-C16:1) | cytosol | 2.7.8.5 | Vibrio_splendidus_S51_bc46__testmultiplegenomes.RAST.CDS.1980 | -
phosphatidylglycerol phosphate phosphatase (n-C16:1) | H2O + Phosphatidylglycerophosphate (dihexadec-9-enoyl, n-C16:1) → Phosphatidylglycerol (dihexadec-9-enoyl, n-C16:1) + phosphate | cytosol | 3.1.3.27 | Vibrio_splendidus_S51_bc46__testmultiplegenomes.RAST.CDS.2484 or Vibrio_splendidus_S51_bc46__testmultiplegenomes.RAST.CDS.4539 | -
Phosphatidylserine syntase (n-C16:1) | CDP-1,2-dihexadec-9-enoylglycerol + L-serine → CMP + H+ + phosphatidylserine (dihexadec-9-enoyl, n-C16:1) | cytosol | 2.7.8.8 | Vibrio_splendidus_S51_bc46__testmultiplegenomes.RAST.CDS.3025 | -
Phosphatidylserine decarboxylase (n-C16:1) | H+ + phosphatidylserine (dihexadec-9-enoyl, n-C16:1) → CO2 + phosphatidylethanolamine (dihexadec-9enoyl, n-C16:1) | cytosol | 4.1.1.65 | Vibrio_splendidus_S51_bc46__testmultiplegenomes.RAST.CDS.4078 or Vibrio_splendidus_S51_bc46__testmultiplegenomes.RAST.CDS.282 | -
diacylglycerol kinase (n-C18:0) | 1,2-Diacyl-sn-glycerol (dioctadecanoyl, n-C18:0) + ATP → ADP + H+ + 1,2-dioctadecanoyl-sn-glycerol 3-phosphate | cytosol | - | Vibrio_splendidus_S51_bc46__testmultiplegenomes.RAST.CDS.3037 or Vibrio_splendidus_S51_bc46__testmultiplegenomes.RAST.CDS.174 | -
CDP-diacylglycerol synthetase (n-C18:0) | CTP + H+ + 1,2-dioctadecanoyl-sn-glycerol 3-phosphate → CDP-1,2-dioctadecanoylglycerol + Diphosphate | cytosol | 2.7.7.41 | Vibrio_splendidus_S51_bc46__testmultiplegenomes.RAST.CDS.2420 | -
Phosphatidylglycerol synthase (n-C18:0) | CDP-1,2-dioctadecanoylglycerol + Glycerol 3-phosphate → CMP + H+ + Phosphatidylglycerophosphate (dioctadecanoyl, n-C18:0) | cytosol | 2.7.8.5 | Vibrio_splendidus_S51_bc46__testmultiplegenomes.RAST.CDS.1980 | -
phosphatidylglycerol phosphate phosphatase (n-C18:0) | H2O + Phosphatidylglycerophosphate (dioctadecanoyl, n-C18:0) → Phosphatidylglycerol (dioctadecanoyl, n-C18:0) + phosphate | cytosol | 3.1.3.27 | Vibrio_splendidus_S51_bc46__testmultiplegenomes.RAST.CDS.2484 or Vibrio_splendidus_S51_bc46__testmultiplegenomes.RAST.CDS.4539 | -
stearoyl-cardiolipin synthase | 2 Phosphatidylglycerol (dioctadecanoyl, n-C18:0) ⇌ cardiolipin (tetraoctadecanoyl, n-C18:0) + Glycerol | cytosol | - | - | -
Glycerol Kinase | ATP + Glycerol → ADP + Glycerol 3-phosphate + H+ | cytosol | 2.7.1.30 | Vibrio_splendidus_S51_bc46__testmultiplegenomes.RAST.CDS.4066 | -
glycerol-3-phosphate acyltransferase (C12:0) | Dodecanoyl-ACP (n-C12:0ACP) + Glycerol 3-phosphate → 1-acyl-sn-glycerol 3-phosphate(2-) + acyl carrier protein | cytosol | 2.3.1.15 | Vibrio_splendidus_S51_bc46__testmultiplegenomes.RAST.CDS.3038 or (Vibrio_splendidus_S51_bc46__testmultiplegenomes.RAST.CDS.776 or Vibrio_splendidus_S51_bc46__testmultiplegenomes.RAST.CDS.775 or Vibrio_splendidus_S51_bc46__testmultiplegenomes.RAST.CDS.2160) | -
Lysophospholipase L1 (2-acylglycerophosphotidate, n-C12:0) | 1-acyl-sn-glycerol 3-phosphate(2-) + H2O → laurate + Glycerol 3-phosphate + H+ | cytosol | - | Vibrio_splendidus_S51_bc46__testmultiplegenomes.RAST.CDS.3823 or Vibrio_splendidus_S51_bc46__testmultiplegenomes.RAST.CDS.3063 | -
glycerol-3-phosphate acyltransferase (C14:0) | Glycerol 3-phosphate + Myristoyl-ACP (n-C14:0ACP) → 1-tetradecanoyl-sn-glycerol 3-phosphate + acyl carrier protein | cytosol | 2.3.1.15 | Vibrio_splendidus_S51_bc46__testmultiplegenomes.RAST.CDS.3038 | -
1-tetradecanoyl-sn-glycerol 3-phosphate O-acyltransferase (n-C14:0) | 1-tetradecanoyl-sn-glycerol 3-phosphate + Myristoyl-ACP (n-C14:0ACP) → acyl carrier protein + 1,2-ditetradecanoyl-sn-glycerol 3-phosphate | cytosol | 2.3.1.51 | Vibrio_splendidus_S51_bc46__testmultiplegenomes.RAST.CDS.2790 or Vibrio_splendidus_S51_bc46__testmultiplegenomes.RAST.CDS.640 | -
hexadecanoyl-ACP[acyl-carrier-protein] transferase | CoA + Palmitoyl-ACP (n-C16:0ACP) ⇌ acyl carrier protein + Palmitoyl-CoA (n-C16:0CoA) | cytosol | - | Vibrio_splendidus_S51_bc46__testmultiplegenomes.RAST.CDS.2163 | -
stearyl-ACP[acyl-carrier-protein] transferase | CoA + Octadecanoyl-ACP (n-C18:0ACP) ⇌ acyl carrier protein + Stearoyl-CoA (n-C18:0CoA) | cytosol | - | Vibrio_splendidus_S51_bc46__testmultiplegenomes.RAST.CDS.2163 | -
tetradecanoyl-ACP[acyl-carrier-protein] transferase | CoA + Myristoyl-ACP (n-C14:0ACP) ⇌ acyl carrier protein + Tetradecanoyl-CoA (n-C14:0CoA) | cytosol | - | Vibrio_splendidus_S51_bc46__testmultiplegenomes.RAST.CDS.2163 | -
Lysophospholipase L1 (2-acylglycerophosphotidate, n-C14:0) | 1-tetradecanoyl-sn-glycerol 3-phosphate + H2O → Glycerol 3-phosphate + H+ + tetradecanoate (n-C14:0) | cytosol | - | Vibrio_splendidus_S51_bc46__testmultiplegenomes.RAST.CDS.3823 or Vibrio_splendidus_S51_bc46__testmultiplegenomes.RAST.CDS.3063 | -
glycerol-3-phosphate acyltransferase (C14:1) | Glycerol 3-phosphate + cis-tetradec-7-enoyl-[acyl-carrier protein] (n-C14:1) → 1-tetradec-7-enoyl-sn-glycerol 3-phosphate + acyl carrier protein | cytosol | 2.3.1.15 | Vibrio_splendidus_S51_bc46__testmultiplegenomes.RAST.CDS.3038 or (Vibrio_splendidus_S51_bc46__testmultiplegenomes.RAST.CDS.775 or Vibrio_splendidus_S51_bc46__testmultiplegenomes.RAST.CDS.2160 or Vibrio_splendidus_S51_bc46__testmultiplegenomes.RAST.CDS.776) | -
Lysophospholipase L1 (2-acylglycerophosphotidate, n-C14:1) | 1-tetradec-7-enoyl-sn-glycerol 3-phosphate + H2O → Glycerol 3-phosphate + H+ + tetradecenoate (n-C14:1) | cytosol | - | Vibrio_splendidus_S51_bc46__testmultiplegenomes.RAST.CDS.3823 or Vibrio_splendidus_S51_bc46__testmultiplegenomes.RAST.CDS.3063 | -
glycerol-3-phosphate acyltransferase (C16:0) | Glycerol 3-phosphate + Palmitoyl-ACP (n-C16:0ACP) → 1-hexadecanoyl-sn-glycerol 3-phosphate + acyl carrier protein | cytosol | 2.3.1.15 | Vibrio_splendidus_S51_bc46__testmultiplegenomes.RAST.CDS.3038 or (Vibrio_splendidus_S51_bc46__testmultiplegenomes.RAST.CDS.775 or Vibrio_splendidus_S51_bc46__testmultiplegenomes.RAST.CDS.2160 or Vibrio_splendidus_S51_bc46__testmultiplegenomes.RAST.CDS.776) | -
Lysophospholipase L1 (2-acylglycerophosphotidate, n-C16:0) | 1-hexadecanoyl-sn-glycerol 3-phosphate + H2O → Glycerol 3-phosphate + H+ + Hexadecanoate (n-C16:0) | cytosol | - | Vibrio_splendidus_S51_bc46__testmultiplegenomes.RAST.CDS.3823 or Vibrio_splendidus_S51_bc46__testmultiplegenomes.RAST.CDS.3063 | -
glycerol-3-phosphate acyltransferase (C16:1) | Glycerol 3-phosphate + cis-hexadec-9-enoyl-[acyl-carrier protein] (n-C16:1) → 1-hexadec-9-enoyl-sn-glycerol 3-phosphate + acyl carrier protein | cytosol | 2.3.1.15 | Vibrio_splendidus_S51_bc46__testmultiplegenomes.RAST.CDS.3038 | -
Lysophospholipase L1 (2-acylglycerophosphotidate, n-C16:1) | 1-hexadec-9-enoyl-sn-glycerol 3-phosphate + H2O → Glycerol 3-phosphate + H+ + Hexadecenoate (n-C16:1) | cytosol | - | Vibrio_splendidus_S51_bc46__testmultiplegenomes.RAST.CDS.3823 or Vibrio_splendidus_S51_bc46__testmultiplegenomes.RAST.CDS.3063 | -
glycerol-3-phosphate acyltransferase (C18:0) | Glycerol 3-phosphate + Octadecanoyl-ACP (n-C18:0ACP) → 1-octadecanoyl-sn-glycerol 3-phosphate + acyl carrier protein | cytosol | 2.3.1.15 | Vibrio_splendidus_S51_bc46__testmultiplegenomes.RAST.CDS.3038 | -
1-octadecanoyl-sn-glycerol 3-phosphate O-acyltransferase (n-C18:0) | 1-octadecanoyl-sn-glycerol 3-phosphate + Octadecanoyl-ACP (n-C18:0ACP) → acyl carrier protein + 1,2-dioctadecanoyl-sn-glycerol 3-phosphate | cytosol | 2.3.1.51 | - | -
Lysophospholipase L1 (2-acylglycerophosphotidate, n-C18:0) | 1-octadecanoyl-sn-glycerol 3-phosphate + H2O → Glycerol 3-phosphate + H+ + octadecanoate (n-C18:0) | cytosol | - | Vibrio_splendidus_S51_bc46__testmultiplegenomes.RAST.CDS.3823 or Vibrio_splendidus_S51_bc46__testmultiplegenomes.RAST.CDS.3063 | -
glycerol-3-phosphate acyltransferase (C18:1) | Glycerol 3-phosphate + cis-octadec-11-enoyl-[acyl-carrier protein] (n-C18:1) → 1-octadec-11-enoyl-sn-glycerol 3-phosphate + acyl carrier protein | cytosol | 2.3.1.15 | Vibrio_splendidus_S51_bc46__testmultiplegenomes.RAST.CDS.3038 | -
1-octadec-7-enoyl-sn-glycerol 3-phosphate O-acyltransferase (n-C18:1) | 1-octadec-11-enoyl-sn-glycerol 3-phosphate + cis-octadec-11-enoyl-[acyl-carrier protein] (n-C18:1) → acyl carrier protein + 1,2-dioctadec-11-enoyl-sn-glycerol 3-phosphate | cytosol | 2.3.1.51 | Vibrio_splendidus_S51_bc46__testmultiplegenomes.RAST.CDS.2790 or Vibrio_splendidus_S51_bc46__testmultiplegenomes.RAST.CDS.640 | -
CDP-diacylglycerol synthetase (n-C18:1) | CTP + H+ + 1,2-dioctadec-11-enoyl-sn-glycerol 3-phosphate → CDP-1,2-dioctadec-11-enoylglycerol + Diphosphate | cytosol | 2.7.7.41 | Vibrio_splendidus_S51_bc46__testmultiplegenomes.RAST.CDS.2420 | -
Phosphatidylglycerol synthase (n-C18:1) | CDP-1,2-dioctadec-11-enoylglycerol + Glycerol 3-phosphate → CMP + H+ + Phosphatidylglycerophosphate (dioctadec-11-enoyl, n-C18:1) | cytosol | 2.7.8.5 | Vibrio_splendidus_S51_bc46__testmultiplegenomes.RAST.CDS.1980 | -
phosphatidylglycerol phosphate phosphatase (n-C18:1) | H2O + Phosphatidylglycerophosphate (dioctadec-11-enoyl, n-C18:1) → Phosphatidylglycerol (dioctadec-11-enoyl, n-C18:1) + phosphate | cytosol | 3.1.3.27 | Vibrio_splendidus_S51_bc46__testmultiplegenomes.RAST.CDS.2484 or Vibrio_splendidus_S51_bc46__testmultiplegenomes.RAST.CDS.4539 | -
Phosphatidylserine syntase (n-C18:1) | CDP-1,2-dioctadec-11-enoylglycerol + L-serine → CMP + H+ + phosphatidylserine (dioctadec-11-enoyl, n-C18:1) | cytosol | 2.7.8.8 | Vibrio_splendidus_S51_bc46__testmultiplegenomes.RAST.CDS.3025 | -
Phosphatidylserine decarboxylase (n-C18:1) | H+ + phosphatidylserine (dioctadec-11-enoyl, n-C18:1) → CO2 + phosphatidylethanolamine (dioctadec-11-enoyl, n-C18:1) | cytosol | 4.1.1.65 | Vibrio_splendidus_S51_bc46__testmultiplegenomes.RAST.CDS.4078 or Vibrio_splendidus_S51_bc46__testmultiplegenomes.RAST.CDS.282 | -
Lysophospholipase L1 (2-acylglycerophosphotidate, n-C18:1) | 1-octadec-11-enoyl-sn-glycerol 3-phosphate + H2O → Glycerol 3-phosphate + H+ + octadecenoate (n-C18:1) | cytosol | - | Vibrio_splendidus_S51_bc46__testmultiplegenomes.RAST.CDS.3823 or Vibrio_splendidus_S51_bc46__testmultiplegenomes.RAST.CDS.3063 | -
anteisopentadecanoyl-glycerol-3-phosphate O-acyltransferase | fa4coa,Anteiso-C15:0 CoA Anteisopentadecanoyl-CoA + Glycerol 3-phosphate + H+ → 1-anteisopentadecanoyl-sn-glycerol 3-phosphate (12-methyl-tetradecanoyl, anteiso-C15) + CoA | cytosol | - | Vibrio_splendidus_S51_bc46__testmultiplegenomes.RAST.CDS.3038 | -
anteisoheptadecanoyl-glycerol-3-phosphate O-acyltransferase | fa12coa,Anteiso-C17:0 CoA Anteisoheptadecanoyl-CoA + Glycerol 3-phosphate → 1-anteisoheptadecanoyl-sn-glycerol 3-phosphate (14-methyl-hexadecanoyl, anteiso-C17) + CoA | cytosol | - | Vibrio_splendidus_S51_bc46__testmultiplegenomes.RAST.CDS.3038 | -
isotetradecanoyl-glycerol-3-phosphate O-acyltransferase | Glycerol 3-phosphate + H+ + fa1coa,Iso-C14:0 CoA Isotetradecanoyl-CoA → 1-isotetradecanoyl-sn-glycerol 3-phosphate (12-methyl-tridecanoyl, iso-C14) + CoA | cytosol | - | Vibrio_splendidus_S51_bc46__testmultiplegenomes.RAST.CDS.3038 | -
isopentadecanoyl-glycerol-3-phosphate O-acyltransferase | Glycerol 3-phosphate + H+ + fa3coa,Iso-C15:0 CoA Isopentadecanoyl-CoA → 1-isopentadecanoyl-sn-glycerol 3-phosphate (13-methyl-tetradecanoyl, iso-C15) + CoA | cytosol | - | Vibrio_splendidus_S51_bc46__testmultiplegenomes.RAST.CDS.3038 | -
isohexadecanoyl-glycerol-3-phosphate O-acyltransferase | Glycerol 3-phosphate + H+ + fa6coa,Iso-C16:0 CoA Isohexadecanoyl-CoA → 1-isohexadecanoyl-sn-glycerol 3-phosphate (14-methyl-pentadecanoyl, iso-C16) + CoA | cytosol | - | Vibrio_splendidus_S51_bc46__testmultiplegenomes.RAST.CDS.3038 | -
isoheptadecanoyl-glycerol-3-phosphate O-acyltransferase | Glycerol 3-phosphate + fa11coa, Iso-C17:0 CoA Isoheptadecanoyl-CoA → 1-isoheptadecanoyl-sn-glycerol 3-phosphate (15-methyl-hexadecanoyl, iso-C17) + CoA | cytosol | - | Vibrio_splendidus_S51_bc46__testmultiplegenomes.RAST.CDS.3038 | -
Glycerol-3-Phosphate Dehydrogenase (NAD) | Glycerol 3-phosphate + NAD+ ⇌ Dihydroxyacetone phosphate + H+ + NADH | cytosol | 1.1.1.8, 1.1.1.94 | Vibrio_splendidus_S51_bc46__testmultiplegenomes.RAST.CDS.198 | -
Alkaline Phosphatase | Dihydroxyacetone phosphate + H2O → glycerone + phosphate | cytosol | 3.1.3, 3.1.3.1, 3.1.3.2 | Vibrio_splendidus_S51_bc46__testmultiplegenomes.RAST.CDS.4529 or Vibrio_splendidus_S51_bc46__testmultiplegenomes.RAST.CDS.3558 or Vibrio_splendidus_S51_bc46__testmultiplegenomes.RAST.CDS.2253 | -
glycerol-3-phosphate dehydrogenase (NADP) | Glycerol 3-phosphate + NADP+ → Dihydroxyacetone phosphate + H+ + NADPH | cytosol | 1.1.1.94 | Vibrio_splendidus_S51_bc46__testmultiplegenomes.RAST.CDS.198 | -
glycerol-3-phosphate dehydrogenase (ubiquinone-8) | Glycerol 3-phosphate + Ubiquinone-8 → Dihydroxyacetone phosphate + Ubiquinol-8 | cytosol | - | Vibrio_splendidus_S51_bc46__testmultiplegenomes.RAST.CDS.4068 | -
glycerol-3-phosphate dehydrogenase (menaquinone-8) | Glycerol 3-phosphate + Menaquinone 8 → Dihydroxyacetone phosphate + Menaquinol 8 | cytosol | - | Vibrio_splendidus_S51_bc46__testmultiplegenomes.RAST.CDS.4068 | -
glycerol-3-phosphate dehydrogenase (demethylmenaquinone-8) | 2-Demethylmenaquinone 8 + Glycerol 3-phosphate → 2-Demethylmenaquinol 8 + Dihydroxyacetone phosphate | cytosol | 1.1.99.5 | Vibrio_splendidus_S51_bc46__testmultiplegenomes.RAST.CDS.4068 | -
glycerol 3 phosphate dehydrogenase FAD irreversible | FAD + Glycerol 3-phosphate → Dihydroxyacetone phosphate + FADH2 | cytosol | - | Vibrio_splendidus_S51_bc46__testmultiplegenomes.RAST.CDS.4068 | -
anteisopentadecanoyl-CDPdiacylglycerolsn-glycerol-3-phosphate 3-phosphatidyltransferase | CDP-1,2-dianteisopentadecanoylglycerol (12-methyl-tetradecanoyl, anteiso-C15) + Glycerol 3-phosphate → CMP + H+ + Phosphatidylglycerophosphate (12-methyl-tetradecanoyl, anteiso-C15) | cytosol | - | Vibrio_splendidus_S51_bc46__testmultiplegenomes.RAST.CDS.1980 | -
anteisopentadecanoyl-Phosphatidylglycerophosphate phosphohydrolase | H2O + Phosphatidylglycerophosphate (12-methyl-tetradecanoyl, anteiso-C15) → Phosphatidylglycerol (12-methyl-tetradecanoyl, anteiso-C15) + phosphate | cytosol | - | Vibrio_splendidus_S51_bc46__testmultiplegenomes.RAST.CDS.2484 or Vibrio_splendidus_S51_bc46__testmultiplegenomes.RAST.CDS.4539 | -
anteisoheptadecanoyl-CDPdiacylglycerolsn-glycerol-3-phosphate 3-phosphatidyltransferase | CDP-1,2-dianteisoheptadecanoylglycerol (14-methyl-hexadecanoyl, anteiso-C17) + Glycerol 3-phosphate → CMP + H+ + Phosphatidylglycerophosphate (14-methyl-hexadecanoyl, anteiso-C17) | cytosol | - | Vibrio_splendidus_S51_bc46__testmultiplegenomes.RAST.CDS.1980 | -
anteisoheptadecanoyl-Phosphatidylglycerophosphate phosphohydrolase | H2O + Phosphatidylglycerophosphate (14-methyl-hexadecanoyl, anteiso-C17) → Phosphatidylglycerol (14-methyl-hexadecanoyl, anteiso-C17) + phosphate | cytosol | - | Vibrio_splendidus_S51_bc46__testmultiplegenomes.RAST.CDS.2484 or Vibrio_splendidus_S51_bc46__testmultiplegenomes.RAST.CDS.4539 | -
isotetradecanoyl-CDPdiacylglycerolsn-glycerol-3-phosphate 3-phosphatidyltransferase | CDP-1,2-diisotetradecanoylglycerol (12-methyl-tridecanoyl, iso-C14) + Glycerol 3-phosphate → CMP + H+ + Phosphatidylglycerophosphate (12-methyltridecanoyl, iso-C14) | cytosol | - | Vibrio_splendidus_S51_bc46__testmultiplegenomes.RAST.CDS.1980 | -
isotetradecanoyl-Phosphatidylglycerophosphate phosphohydrolase | H2O + Phosphatidylglycerophosphate (12-methyltridecanoyl, iso-C14) → Phosphatidylglycerol (12-methyltridecanoyl, iso-C14) + phosphate | cytosol | - | Vibrio_splendidus_S51_bc46__testmultiplegenomes.RAST.CDS.2484 or Vibrio_splendidus_S51_bc46__testmultiplegenomes.RAST.CDS.4539 | -